Organism: Filobacillus milosensis. Proteins placed by automatic annotation (unreviewed entries).

Sub-pathway: chorismate from D-erythrose 4-phosphate and phosphoenolpyruvate
Step 2 of 7: 3-dehydroquinate synthase (EC 4.2.3.4). Genes: aroB (E3U55_03915, A0A4Y8IUV2)
  7-phospho-2-dehydro-3-deoxy-D-arabino-heptonate = 3-dehydroquinate + phosphate [RHEA:21968]
Step 3 of 7: 3-dehydroquinate dehydratase (EC 4.2.1.10). Genes: aroQ (E3U55_03175, A0A4Y8IUE2)
  3-dehydroquinate = 3-dehydroshikimate + H2O [RHEA:21096]
Step 4 of 7: shikimate dehydrogenase (NADP(+)) (EC 1.1.1.25). Genes: aroE (E3U55_00335, A0A4Y8ISP1)
  shikimate + NADP(+) = 3-dehydroshikimate + NADPH + H(+) [RHEA:17737]
Step 5 of 7: shikimate kinase (EC 2.7.1.71). Genes: aroK (E3U55_03110, A0A4Y8IQI1)
  shikimate + ATP = 3-phosphoshikimate + ADP + H(+) [RHEA:13121]
Step 6 of 7: 3-phosphoshikimate 1-carboxyvinyltransferase (EC 2.5.1.19). Genes: aroA (E3U55_03920, A0A4Y8IT52)
  3-phosphoshikimate + phosphoenolpyruvate = 5-O-(1-carboxyvinyl)-3-phosphoshikimate + phosphate [RHEA:21256]
Step 7 of 7: chorismate synthase (EC 4.2.3.5). Genes: aroC (E3U55_03910, A0A4Y8IQV9)
  5-O-(1-carboxyvinyl)-3-phosphoshikimate = chorismate + phosphate [RHEA:21020]

Pathway: chorismate biosynthesis (metabolic intermediate biosynthesis) in Filobacillus milosensis.
